Cell division > cell cycle organisation > cell cycle control > CYCLIN regulatory protein activities > regulatory protein (CYCP/CYCU)
Glycine max, MapMan bin assignment (MapMan store resource 533)

Identifier: 13.2.1.1.7
Parent bin: Cell division > cell cycle organisation > cell cycle control > CYCLIN regulatory protein activities

Genes assigned to this bin (14):
glyma.02g177700 glyma.16g081700 glyma.u014600 LOC100305525 LOC100305689 LOC100527137 LOC100775375 LOC100783668 LOC100794854 LOC100804706 LOC100805926 LOC100806451 LOC100810215 LOC100812468
